Organism: Halopseudomonas laoshanensis. Proteins placed by automatic annotation (unreviewed entries).

Sub-pathway: CDP-diacylglycerol from sn-glycerol 3-phosphate
Step 1 of 3: glycerol-3-phosphate 1-O-acyltransferase (EC 2.3.1.15). Genes: plsB (DT594_14780, A0A7V7GRR2)
  sn-glycerol 3-phosphate + an acyl-CoA = a 1-acyl-sn-glycero-3-phosphate + CoA [RHEA:15325]
Step 3 of 3: phosphatidate cytidylyltransferase (EC 2.7.7.41). Genes: DT594_14670 (A0A7V7KWE6)
  a 1,2-diacyl-sn-glycero-3-phosphate + CTP + H(+) = a CDP-1,2-diacyl-sn-glycerol + diphosphate [RHEA:16229]

Pathway: CDP-diacylglycerol biosynthesis (phospholipid metabolism) in Halopseudomonas laoshanensis.
